Carnitine metabolism in Citrobacter telavivensis

Class: Amine and polyamine metabolism. Proteins placed by automatic annotation (unreviewed entries).

Member: crotonobetainyl-CoA hydratase (EC 4.2.1.149). Genes: caiD (GBB84_09105, A0A6L5E6X1)
  (R)-carnitinyl-CoA = crotonobetainyl-CoA + H2O [RHEA:28338]
Member: L-carnitine CoA-transferase (EC 2.8.3.21). Genes: caiB (GBB84_09095, A0A6L5E6N3)
  4-(trimethylamino)butanoyl-CoA + (R)-carnitine = (R)-carnitinyl-CoA + 4-(trimethylamino)butanoate [RHEA:28418]
  crotonobetainyl-CoA + (R)-carnitine = crotonobetaine + (R)-carnitinyl-CoA [RHEA:28526]
Member. Genes: caiT (GBB84_09085, A0A6L5E6E5)
  4-(trimethylamino)butanoate(in) + (R)-carnitine(out) = 4-(trimethylamino)butanoate(out) + (R)-carnitine(in) [RHEA:29427]
Member: crotonobetainyl-CoA reductase (EC 1.3.8.13). Genes: caiA (GBB84_09090, A0A6L5E8P2)
  4-(trimethylamino)butanoyl-CoA + oxidized [electron-transfer flavoprotein] + H(+) = crotonobetainyl-CoA + reduced [electron-transfer flavoprotein] [RHEA:51584]
Member: carnitine--CoA ligase (EC 6.2.1.48). Genes: caiC (GBB84_09100, A0A6L5E8F1)
  4-(trimethylamino)butanoate + ATP + CoA = 4-(trimethylamino)butanoyl-CoA + AMP + diphosphate [RHEA:55960]
  crotonobetaine + ATP + CoA = crotonobetainyl-CoA + AMP + diphosphate [RHEA:30079]
  (R)-carnitine + ATP + CoA = (R)-carnitinyl-CoA + AMP + diphosphate [RHEA:28514]
Other members. Genes: caiE (GBB84_09110, A0A6L5E6E4), fixA (GBB84_09080, A0A6L5E7J9), fixB (GBB84_09075, A0A6L5E907)
